Shigellosis - Citrobacter arsenatis
KEGG pathway cars05131
Organism: Citrobacter arsenatis (Prokaryotes > Bacteria > Enterobacteria > Citrobacter)
The steps and any description are KEGG's general ones. This genome's genes are matched to them by orthology.
Class: Human Diseases > Infectious disease: bacterial

Shigellosis, or bacillary dysentery, is an intestinal infection caused by Shigella, a genus of enterobacteria. Shigella are potential food-borne pathogens that are capable of colonizing the intestinal epithelium by exploiting epithelial-cell functions and circumventing the host innate immune response. During basolateral entry into the host-cell cytoplasm, Shigella deliver a subset of effectors into the host cells through the type III secretion system. The effectors induce membrane ruffling through the stimulation of the Rac1-WAVE-Arp2/3 pathway, enabling bacterial entry into the epithelial cells. During multiplication within the cells, Shigella secrete another subset of effectors. VirG induces actin polymerization at one pole of the bacteria, allowing the bacteria to spread intracellularly and to infect adjacent cells. OspF, OspG and IpaH(9.8) downregulate the production of proinflammatory cytokines such as IL-8, helping bacteria circumvent the innate immune response.

Genes
  lafA (E1B03_05875): lateral flagellin LafA [K02406]
  E1B03_16375: flagellin FliC [K02406]
  E1B03_10665: type 1 fimbrial protein [K07345]
  E1B03_13815: type 1 fimbrial protein [K07345]
  E1B03_13830: type 1 fimbrial protein [K07345]
